Organism: Eucalyptus grandis
Source: MapMan bin assignment (MapMan 3, Phytozome 201)

Genes assigned to this bin (4):
- EUGRSUZ_H02968
- EUGRSUZ_H02969
- LOC104414445 (uncharacterized LOC104414445)
- LOC104417196 (uncharacterized LOC104417196)

MapMan bin: lipid metabolism > Phospholipid synthesis > cyclopropane-fatty-acyl-phospholipid synthase
Identifier: 11.3.7
Parent bin: lipid metabolism > Phospholipid synthesis
